heme a biosynthesis

Organism: Ricinus communis
Source: CastorbeanCyc enzyme list, placed on PMN pathways by enzyme name (computationally predicted pathway/genome database)

Reaction steps:
1. protoheme + (2E,6E)-farnesyl diphosphate + H2O => ferroheme o + diphosphate (EC 2.5.1.141; HEMEOSYN-RXN)
   enzyme: heme o biosynthesis, encoded by 30158.T000009
2. ferroheme o + H2O + an oxidized electron carrier => ferroheme i + a reduced two electron carrier (RXN-18428)
   enzyme: heme a synthase, encoded by 28525.T000013
3. ferroheme i + H2O + an oxidized electron carrier => hydroxyferroheme i + a reduced two electron carrier (RXN-18430)
   enzyme: heme a synthase, encoded by 28525.T000013
4. hydroxyferroheme i => ferroheme a + H2O (RXN-18431; spontaneous)

Genes (2): 30158.T000009, 28525.T000013

Identifier: PWY-7856
Pathway class: Heme Biosynthesis
Linked pathways: protoheme -> heme b biosynthesis II (oxygen-independent) -> heme b biosynthesis I (aerobic)
Evidence in the reference record: experimental
